# Lipid metabolism > lipid degradation > phospholipase activities > phospholipase D activities > phospholipase D (PLD-alpha)

Organism: Lupinus albus
Source: MapMan bin assignment (PLAZA 5.0)

Genes assigned to this bin (7):
Lalb_Chr11g0063761, Lalb_Chr04g0262411, Lalb_Chr08g0234721, Lalb_Chr25g0279411, Lalb_Chr08g0244071, Lalb_Chr24g0395521, Lalb_Chr01g0012411

Identifier: 5.7.2.4.1
Parent bin: Lipid metabolism > lipid degradation > phospholipase activities > phospholipase D activities
